One subsystem of Path2Models BMID000000141621, a genome-scale metabolic model of Pyrobaculum arsenaticum (strain DSM 13514 / JCM 11321): 9 reactions and 4 genes.
The model assigns no subsystems; reactions are grouped by the KEGG pathway of their KEGG reaction, so a group may be only a fragment of its pathway. Arrows are two-way because the pipeline did not curate directions.

- CoA + OPC4-3-ketoacyl-CoA <=> acetyl-CoA(4-) + jasmonoyl-CoA in the intracellular. R07899 (EC 2.3.1.16), encoded by PARS_RS04025 or MetaCyc_GHGQ_805_MONOMER.
- CoA + OPC6-3-ketoacyl-CoA <=> acetyl-CoA(4-) + OPC4-CoA in the intracellular. R07895 (EC 2.3.1.16), encoded by PARS_RS04025 or MetaCyc_GHGQ_805_MONOMER.
- CoA + OPC8-3-ketoacyl-CoA <=> acetyl-CoA(4-) + OPC6-CoA in the intracellular. R07891 (EC 2.3.1.16), encoded by PARS_RS04025 or MetaCyc_GHGQ_805_MONOMER.
- H2O + OPC8-trans-2-enoyl-CoA <=> OPC8-3-hydroxyacyl-CoA in the intracellular. R07889 (EC 4.2.1.17, 4.2.1.74), encoded by MetaCyc_GHGQ_1868_MONOMER.
- H(+) + NADH(2-) + OPC8-3-ketoacyl-CoA <=> OPC8-3-hydroxyacyl-CoA + NAD(+) in the intracellular. R07890 (EC 1.1.1.211, 1.1.1.35), encoded by MetaCyc_GHGQ_456_MONOMER.
- H(+) + NADH(2-) + OPC6-3-ketoacyl-CoA <=> OPC6-3-hydroxyacyl-CoA + NAD(+) in the intracellular. R07894 (EC 1.1.1.211, 1.1.1.35), encoded by MetaCyc_GHGQ_456_MONOMER.
- H2O + OPC6-trans-2-enoyl-CoA <=> OPC6-3-hydroxyacyl-CoA in the intracellular. R07893 (EC 4.2.1.17, 4.2.1.74), encoded by MetaCyc_GHGQ_1868_MONOMER.
- H(+) + NADH(2-) + OPC4-3-ketoacyl-CoA <=> OPC4-3-hydroxyacyl-CoA + NAD(+) in the intracellular. R07898 (EC 1.1.1.211, 1.1.1.35), encoded by MetaCyc_GHGQ_456_MONOMER.
- H2O + OPC4-trans-2-enoyl-CoA <=> OPC4-3-hydroxyacyl-CoA in the intracellular. R07897 (EC 4.2.1.17, 4.2.1.74), encoded by MetaCyc_GHGQ_1868_MONOMER.

Subsystem: alpha-Linolenic acid metabolism